Organism: Actinomadura darangshiensis. Proteins placed by automatic annotation (unreviewed entries).

Sub-pathway: heme O from protoheme
Step 1 of 1: heme o synthase (EC 2.5.1.141). Genes: ctaB (E1293_04045, A0A4R5BUZ2)
  heme b + (2E,6E)-farnesyl diphosphate + H2O = Fe(II)-heme o + diphosphate [RHEA:28070]

Pathway: heme O biosynthesis (porphyrin-containing compound metabolism) in Actinomadura darangshiensis.
